Starch and sucrose metabolism in Paeniclostridium sordellii W3025
Subsystem of AGORA2 Paeniclostridium sordellii W3025, a genome-scale metabolic model of Paeniclostridium sordellii W3025, version 2.01. It holds 4 reactions and 4 genes.
Reactions are grouped by the subsystem they have in other AGORA2 strains.

reaction | equation | compartment | EC | gene rule | PMID
GLCS1: glycogen synthase (ADPGlc) | ADP alpha-D-glucoside(2-) => ADP + Glycogen + H+ | cytoplasm | 2.4.1.21 | Paeniclostridium_sordellii_W3025__.RAST.CDS.3052 | -
GLCP: glycogen phosphorylase | Glycogen + phosphate => D-Glucose 1-phosphate | cytoplasm | - | Paeniclostridium_sordellii_W3025__.RAST.CDS.3051 | -
MALT: Alpha-Glucosidase | H2O + Maltose => 2 D-glucose | cytoplasm | 3.2.1.20 | Paeniclostridium_sordellii_W3025__.RAST.CDS.1234 | -
MALTATr: maltose O-acetyltransferase | Acetyl-CoA + Maltose <=> Acetyl-maltose + CoA | cytoplasm | 2.3.1.79 | Paeniclostridium_sordellii_W3025__.RAST.CDS.1233 | -

Genes: Paeniclostridium_sordellii_W3025__.RAST.CDS.3051, Paeniclostridium_sordellii_W3025__.RAST.CDS.3052, Paeniclostridium_sordellii_W3025__.RAST.CDS.1234, Paeniclostridium_sordellii_W3025__.RAST.CDS.1233